# Lipid metabolism > lipid trafficking > peroxisomal fatty acid transporter (PXA1)

Organism: Miscanthus sinensis
Source: MapMan bin assignment (PLAZA 5.0)

Genes assigned to this bin (4):
- MisinT077900
- Misin17G008200
- Misin06G388100
- Misin05G383400

Identifier: 5.8.4
Parent bin: Lipid metabolism > lipid trafficking
